A KEGG organism pathway
Organism: Aeromonas bestiarum (Prokaryotes > Bacteria > other Gammaproteobacteria > Aeromonas)
Derived from the reference map by orthology, which does not show that the pathway is active here.

Reaction sequence 1:
Step 1: L-Glutamate => N-Acetyl-L-glutamate. Acetyl-CoA + L-Glutamate <=> CoA + N-Acetyl-L-glutamate (R00259, EC 2.3.1.1). Catalysed by amino-acid N-acetyltransferase: argA (IU367_08835).
Step 2: N-Acetyl-L-glutamate => N-Acetyl-L-glutamate 5-phosphate. ATP + N-Acetyl-L-glutamate <=> ADP + N-Acetyl-L-glutamate 5-phosphate (R02649, EC 2.7.2.8). Catalysed by acetylglutamate kinase: argB (IU367_18770).
Step 3: N-Acetyl-L-glutamate 5-phosphate => N-Acetyl-L-glutamate 5-semialdehyde. N-Acetyl-L-glutamate 5-semialdehyde + Orthophosphate + NADP+ <=> N-Acetyl-L-glutamate 5-phosphate + NADPH + H+ (R03443, EC 1.2.1.38). Catalysed by N-acetyl-gamma-glutamyl-phosphate reductase: argC (IU367_18775).
Step 4: N-Acetyl-L-glutamate 5-semialdehyde => N-Acetylornithine. N-Acetylornithine + 2-Oxoglutarate <=> N-Acetyl-L-glutamate 5-semialdehyde + L-Glutamate (R02283, EC 2.6.1.11). Catalysed by acetylornithine/N-succinyldiaminopimelate aminotransferase: IU367_05560.
Step 5: N-Acetylornithine => L-Ornithine. N-Acetylornithine + H2O <=> Acetate + L-Ornithine (R00669, EC 3.5.1.16). Catalysed by acetylornithine deacetylase: argE (IU367_18780).

Reaction sequence 2:
Step 1: Carbamoyl phosphate + L-Ornithine => L-Citrulline. Carbamoyl phosphate + L-Ornithine <=> Orthophosphate + L-Citrulline (R01398, EC 2.1.3.3). Catalysed by ornithine carbamoyltransferase: IU367_18765, argF (IU367_20650).
Step 2: L-Citrulline + L-Aspartate => N-(L-Arginino)succinate. ATP + L-Citrulline + L-Aspartate <=> AMP + Diphosphate + N-(L-Arginino)succinate (R01954, EC 6.3.4.5). Catalysed by argininosuccinate synthase: IU367_18760.
Step 3: N-(L-Arginino)succinate => L-Arginine + Fumarate. N-(L-Arginino)succinate <=> Fumarate + L-Arginine (R01086, EC 4.3.2.1). Catalysed by argininosuccinate lyase: argH (IU367_18755).

Reaction sequence 3 (genes listed for only part of it):
Step 1: Ammonia => L-Glutamine. ATP + L-Glutamate + Ammonia <=> ADP + Orthophosphate + L-Glutamine (R00253, EC 6.3.1.2). Catalysed by glutamine synthetase: IU367_20895, glnA (IU367_01015).
Step 2: L-Glutamine => Carbamoyl phosphate. 2 ATP + L-Glutamine + HCO3- + H2O <=> 2 ADP + Orthophosphate + L-Glutamate + Carbamoyl phosphate (R00575, EC 6.3.5.5). Catalysed by carbamoyl-phosphate synthase large subunit: carB (IU367_08055); carbamoyl-phosphate synthase small subunit: carA (IU367_08050).
Step 3: Carbamoyl phosphate => L-Citrulline. Reaction R01398 (IU367_18765, argF), as in step 1 of reaction sequence 2.
Step 4: L-Citrulline => N-(L-Arginino)succinate. Reaction R01954 (IU367_18760), as in step 2 of reaction sequence 2.
Step 5: N-(L-Arginino)succinate => L-Arginine. Reaction R01086 (argH), as in step 3 of reaction sequence 2.
Step 6: L-Arginine => CO2 + Ammonia. Reaction R13308. No gene is listed for this step.

Further reactions:
N-Acetyl-L-citrulline => L-Citrulline. N-Acetyl-L-citrulline + H2O <=> Acetate + L-Citrulline (R09107, EC 3.5.1.16). Catalysed by acetylornithine deacetylase: argE.
L-Glutamate <=> Ammonia. L-Glutamate + NAD+ + H2O <=> 2-Oxoglutarate + Ammonia + NADH + H+ (R00243, EC 1.4.1.2). Catalysed by glutamate dehydrogenase: IU367_10825.
Ammonia <=> Carbamoyl phosphate. ATP + Ammonia + HCO3- <=> ADP + Carbamoyl phosphate + H2O (R00150, EC 2.7.2.2). Catalysed by carbamate kinase: arcC (IU367_11455), arcC (IU367_20655).
L-Glutamate <=> Ammonia. L-Glutamate + NADP+ + H2O <=> 2-Oxoglutarate + Ammonia + NADPH + H+ (R00248, EC 1.4.1.4). Catalysed by glutamate dehydrogenase (NADP+): gdhA (IU367_13840).
L-Arginine <=> L-Citrulline. L-Arginine + H2O <=> L-Citrulline + Ammonia (R00552, EC 3.5.3.6). Catalysed by arginine deiminase: arcA (IU367_20660).
L-Glutamine => Ammonia. L-Glutamine + H2O <=> L-Glutamate + Ammonia (R00256, EC 3.5.1.2, 6.3.5.5). Catalysed by glutaminase: glsB (IU367_17210); carbamoyl-phosphate synthase large subunit: carB; carbamoyl-phosphate synthase small subunit: carA.
2-Oxoglutarate => L-Glutamate. L-Alanine + 2-Oxoglutarate <=> Pyruvate + L-Glutamate (R00258, EC 2.6.1.2). Catalysed by alanine-synthesizing transaminase: IU367_08565.
2-Oxoglutarate => L-Glutamate. L-Aspartate + 2-Oxoglutarate <=> Oxaloacetate + L-Glutamate (R00355, EC 2.6.1.1). Catalysed by aspartate aminotransferase: IU367_07625.

The pathway described above: Arginine biosynthesis - Aeromonas bestiarum
KEGG pathway abes00220
Class: Metabolism > Amino acid metabolism

Modules complete in this genome:
Ornithine biosynthesis, glutamate => ornithine (M00028)
Arginine biosynthesis, ornithine => arginine (M00844)
